Organism: Tritonibacter multivorans. Proteins placed by automatic annotation (unreviewed entries).

Member: 4-hydroxybenzoate polyprenyltransferase (EC 2.5.1.39). Genes: ubiA (TRM7557_00711, A0A0P1GIW2)
  all-trans-octaprenyl diphosphate + 4-hydroxybenzoate = 4-hydroxy-3-(all-trans-octaprenyl)benzoate + diphosphate [RHEA:27782]
Member: 2-methoxy-6-polyprenyl-1,4-benzoquinol methylase (EC 2.1.1.201); demethylmenaquinone methyltransferase (EC 2.1.1.163). Genes: ubiE_2 (TRM7557_02632, A0A0P1GF31)
  a 2-methoxy-6-(all-trans-polyprenyl)benzene-1,4-diol + S-adenosyl-L-methionine = a 5-methoxy-2-methyl-3-(all-trans-polyprenyl)benzene-1,4-diol + S-adenosyl-L-homocysteine + H(+) [RHEA:28286]
  a 2-demethylmenaquinol + S-adenosyl-L-methionine = a menaquinol + S-adenosyl-L-homocysteine + H(+) [RHEA:42640]
Member: 3-demethylubiquinol 3-O-methyltransferase (EC 2.1.1.64); 2-polyprenyl-6-hydroxyphenol methylase (EC 2.1.1.222). Genes: ubiG_1 (TRM7557_02470, A0A0N7M063)
  a 3-demethylubiquinol + S-adenosyl-L-methionine = a ubiquinol + S-adenosyl-L-homocysteine + H(+) [RHEA:44380]
  a 3-(all-trans-polyprenyl)benzene-1,2-diol + S-adenosyl-L-methionine = a 2-methoxy-6-(all-trans-polyprenyl)phenol + S-adenosyl-L-homocysteine + H(+) [RHEA:31411]
Other members. Genes: ubiF (TRM7557_00378, A0A0P1G175), ubiH (TRM7557_02336, A0A0P1GCY1), ubiB (TRM7557_02631, A0A0P1GEM5)

Pathway: ubiquinone biosynthesis (cofactor biosynthesis) in Tritonibacter multivorans.
